Lipid metabolism > lipid degradation > fatty acid degradation > alternative beta-oxidation
Phyllostachys edulis, MapMan bin assignment (PLAZA 5.0)

Identifier: 5.7.3.3
Parent bin: Lipid metabolism > lipid degradation > fatty acid degradation
Child terms with annotated genes: Lipid metabolism > lipid degradation > fatty acid degradation > alternative beta-oxidation > monofunctional enoyl-CoA hydratase (2); Lipid metabolism > lipid degradation > fatty acid degradation > alternative beta-oxidation > monofunctionial hydroxyacyl-CoA dehydrogenase (2)

Lipid metabolism > lipid degradation > fatty acid degradation > alternative beta-oxidation > monofunctional enoyl-CoA hydratase (2):
PH02Gene43996, PH02Gene43997

Lipid metabolism > lipid degradation > fatty acid degradation > alternative beta-oxidation > monofunctionial hydroxyacyl-CoA dehydrogenase (2):
- PH02Gene11029
- PH02Gene34187
